Organism: Oryzisolibacter propanilivorax. Proteins placed by automatic annotation (unreviewed entries).

Sub-pathway: XMP from IMP
Step 1 of 1: IMP dehydrogenase (EC 1.1.1.205). Genes: guaB (SAMN05428957_10993, A0A1G9UNF0)
  IMP + NAD(+) + H2O = XMP + NADH + H(+) [RHEA:11708]

Pathway: XMP biosynthesis via de novo pathway (purine metabolism) in Oryzisolibacter propanilivorax.
